# Riboflavin metabolism - Baumannia cicadellinicola Hc (Homalodisca coagulata)
KEGG pathway bci00740
Organism: Baumannia cicadellinicola Hc (Homalodisca coagulata) (Prokaryotes > Bacteria > other Gammaproteobacteria > Palibaumannia)
The steps and any description are KEGG's general ones. This genome's genes are matched to them by orthology.
Class: Metabolism > Metabolism of cofactors and vitamins

Riboflavin biosynthesis, plants and bacteria, GTP => riboflavin/FMN/FAD (module M00125, complete in this genome):
1. GTP => 2,5-Diamino-6-(5-phospho-D-ribosylamino)pyrimidin-4(3H)-one. GTP + 4 H2O <=> Formate + 2,5-Diamino-6-(5-phospho-D-ribosylamino)pyrimidin-4(3H)-one + 2 Orthophosphate (R00425, EC 3.5.4.25). Catalysed by GTP cyclohydrolase II: ribA (BCI_0300).
2. 2,5-Diamino-6-(5-phospho-D-ribosylamino)pyrimidin-4(3H)-one => 5-Amino-6-(5'-phosphoribosylamino)uracil. 2,5-Diamino-6-(5-phospho-D-ribosylamino)pyrimidin-4(3H)-one + H2O <=> 5-Amino-6-(5'-phosphoribosylamino)uracil + Ammonia (R03459, EC 3.5.4.26). Catalysed by diaminohydroxyphosphoribosylaminopyrimidine deaminase / 5-amino-6-(5-phosphoribosylamino)uracil reductase: ribD (BCI_0601).
3. 5-Amino-6-(5'-phosphoribosylamino)uracil => 5-Amino-6-(5'-phospho-D-ribitylamino)uracil. 5-Amino-6-(5'-phospho-D-ribitylamino)uracil + NADP+ <=> 5-Amino-6-(5'-phosphoribosylamino)uracil + NADPH + H+ (R03458, EC 1.1.1.193). Catalysed by diaminohydroxyphosphoribosylaminopyrimidine deaminase / 5-amino-6-(5-phosphoribosylamino)uracil reductase: ribD.
4. 5-Amino-6-(5'-phospho-D-ribitylamino)uracil => 5-Amino-6-(1-D-ribitylamino)uracil. 5-Amino-6-(5'-phospho-D-ribitylamino)uracil + H2O <=> 5-Amino-6-(1-D-ribitylamino)uracil + Orthophosphate (R07280, EC 3.1.3.104). Catalysed by FMN hydrolase / 5-amino-6-(5-phospho-D-ribitylamino)uracil phosphatase: BCI_0126.
5. New starting compound: D-Ribulose 5-phosphate => L-3,4-Dihydroxybutan-2-one 4-phosphate. D-Ribulose 5-phosphate <=> L-3,4-Dihydroxybutan-2-one 4-phosphate + Formate (R07281, EC 4.1.99.12). Catalysed by 3,4-dihydroxy 2-butanone 4-phosphate synthase: ribB (BCI_0623).
6. 5-Amino-6-(1-D-ribitylamino)uracil + L-3,4-Dihydroxybutan-2-one 4-phosphate => 6,7-Dimethyl-8-(D-ribityl)lumazine. 5-Amino-6-(1-D-ribitylamino)uracil + L-3,4-Dihydroxybutan-2-one 4-phosphate <=> 6,7-Dimethyl-8-(D-ribityl)lumazine + 2 H2O + Orthophosphate (R04457, EC 2.5.1.78). Catalysed by 6,7-dimethyl-8-ribityllumazine synthase: ribH (BCI_0602).
7. 6,7-Dimethyl-8-(D-ribityl)lumazine => Riboflavin. 2 6,7-Dimethyl-8-(D-ribityl)lumazine <=> Riboflavin + 5-Amino-6-(1-D-ribitylamino)uracil (R00066, EC 2.5.1.9). Catalysed by riboflavin synthase: ribE (BCI_0087).
8. Riboflavin => FMN. ATP + Riboflavin <=> ADP + FMN (R00549, EC 2.7.1.26). Catalysed by riboflavin kinase / FMN adenylyltransferase: ribF (BCI_0555).
9. FMN => FAD. ATP + FMN <=> Diphosphate + FAD (R00161, EC 2.7.7.2). Catalysed by riboflavin kinase / FMN adenylyltransferase: ribF.

Further reactions:
  FMN => Riboflavin. FMN + H2O <=> Riboflavin + Orthophosphate (R00548, EC 3.1.3.102). Catalysed by FMN hydrolase / 5-amino-6-(5-phospho-D-ribitylamino)uracil phosphatase: BCI_0126.
  Riboflavin => Reduced riboflavin. Reduced riboflavin + NADP+ <=> Riboflavin + NADPH + H+ (R05707, EC 1.5.1.41). Catalysed by NAD(P)H-flavin reductase: ubiB (BCI_0060).
  FMN => Reduced FMN. Reduced FMN + NAD+ <=> FMN + NADH + H+ (R05705, EC 1.5.1.41). Catalysed by NAD(P)H-flavin reductase: ubiB.
  Riboflavin => Reduced riboflavin. Reduced riboflavin + NAD+ <=> Riboflavin + NADH + H+ (R09750, EC 1.5.1.41). Catalysed by NAD(P)H-flavin reductase: ubiB.

Modules complete in this genome:
  Riboflavin biosynthesis, plants and bacteria, GTP => riboflavin/FMN/FAD (M00125)
